A KEGG organism pathway
Organism: Phenylobacterium zucineum (Prokaryotes > Bacteria > Alphaproteobacteria > Phenylobacterium)
Genes are placed on KEGG's reference pathway by orthology. The organism may not use every step.

Reaction sequence 1 (genes listed for only part of it):
Step 1: D-Erythrose 4-phosphate <=> 4-Phospho-D-erythronate. Reaction R01825. No gene is listed for this step.
Step 2: 4-Phospho-D-erythronate <=> 2-Oxo-3-hydroxy-4-phosphobutanoate. Reaction R04210. No gene is listed for this step.
Step 3: 2-Oxo-3-hydroxy-4-phosphobutanoate <=> O-Phospho-4-hydroxy-L-threonine. O-Phospho-4-hydroxy-L-threonine + 2-Oxoglutarate <=> 2-Oxo-3-hydroxy-4-phosphobutanoate + L-Glutamate (R05085, EC 2.6.1.52). Catalysed by phosphoserine aminotransferase: serC (PHZ_c3273).
Step 4: O-Phospho-4-hydroxy-L-threonine => 2-Amino-3-oxo-4-phosphonooxybutyrate. O-Phospho-4-hydroxy-L-threonine + NAD+ <=> 2-Amino-3-oxo-4-phosphonooxybutyrate + NADH + H+ (R05681, EC 1.1.1.262). Catalysed by 4-hydroxythreonine-4-phosphate dehydrogenase: pdxA (PHZ_c1709).
Step 5: 2-Amino-3-oxo-4-phosphonooxybutyrate => 3-Amino-2-oxopropyl phosphate. 2-Amino-3-oxo-4-phosphonooxybutyrate <=> 3-Amino-2-oxopropyl phosphate + CO2 (R07406, EC 1.1.1.262). Catalysed by 4-hydroxythreonine-4-phosphate dehydrogenase: pdxA.
Step 6: 3-Amino-2-oxopropyl phosphate => Pyridoxine phosphate. 3-Amino-2-oxopropyl phosphate + 1-Deoxy-D-xylulose 5-phosphate <=> Pyridoxine phosphate + Orthophosphate + 2 H2O (R05838, EC 2.6.99.2). Catalysed by pyridoxine 5-phosphate synthase: pdxJ (PHZ_c1876).
Step 7: Pyridoxine phosphate => Pyridoxal phosphate. Pyridoxine phosphate + Oxygen <=> Hydrogen peroxide + Pyridoxal phosphate (R00278, EC 1.4.3.5). Catalysed by pyridoxamine 5'-phosphate oxidase: pdxH (PHZ_c2738).

Further reactions:
  O-Phospho-4-hydroxy-L-threonine => 4-Hydroxy-L-threonine. O-Phospho-4-hydroxy-L-threonine + H2O <=> 4-Hydroxy-L-threonine + Orthophosphate (R05086, EC 4.2.3.1). Catalysed by threonine synthase: thrC (PHZ_c0549).
  Pyridoxal => Pyridoxal phosphate. ATP + Pyridoxal <=> ADP + Pyridoxal phosphate (R00174, EC 2.7.1.35). Catalysed by pyridoxine kinase: pdxK (PHZ_c0094).
  Pyridoxine <=> Pyridoxal. Pyridoxine + Oxygen <=> Pyridoxal + Hydrogen peroxide (R01711, EC 1.4.3.5). Catalysed by pyridoxamine 5'-phosphate oxidase: pdxH.
  Pyridoxine => Pyridoxine phosphate. ATP + Pyridoxine <=> ADP + Pyridoxine phosphate (R01909, EC 2.7.1.35). Catalysed by pyridoxine kinase: pdxK.
  Pyridoxamine phosphate => Pyridoxal phosphate. Pyridoxamine phosphate + H2O + Oxygen <=> Pyridoxal phosphate + Ammonia + Hydrogen peroxide (R00277, EC 1.4.3.5). Catalysed by pyridoxamine 5'-phosphate oxidase: pdxH.
  Pyridoxamine <=> Pyridoxal. Pyridoxamine + H2O + Oxygen <=> Pyridoxal + Ammonia + Hydrogen peroxide (R01710, EC 1.4.3.5). Catalysed by pyridoxamine 5'-phosphate oxidase: pdxH.
  Pyridoxamine => Pyridoxamine phosphate. ATP + Pyridoxamine <=> ADP + Pyridoxamine phosphate (R02493, EC 2.7.1.35). Catalysed by pyridoxine kinase: pdxK.

This pathway is Vitamin B6 metabolism - Phenylobacterium zucineum.
KEGG pathway pzu00750
Class: Metabolism > Metabolism of cofactors and vitamins
